S-adenosyl-L-methionine biosynthesis in Massilia timonae CCUG 45783

Class: Amino-acid biosynthesis. Proteins placed by automatic annotation (unreviewed entries).

Sub-pathway: S-adenosyl-L-methionine from L-methionine
Step 1 of 1: methionine adenosyltransferase (EC 2.5.1.6). Genes: metK (HMPREF9710_00555, K9DMJ0)
  L-methionine + ATP + H2O = S-adenosyl-L-methionine + phosphate + diphosphate [RHEA:21080]
